A KEGG organism pathway
Organism: Pecten maximus (king scallop) (Eukaryotes > Animals > other Protostomes > Mollusks)
The steps and any description are KEGG's general ones. This genome's genes are matched to them by orthology.

## Genes
- 117339490: DNA polymerase lambda-like [K03512; EC 2.7.7.7, 4.2.99.-]
- 117339921: DNA-directed DNA/RNA polymerase mu-like [K03513; EC 2.7.7.7]
- 117338402: flap endonuclease 1-like isoform X1 [K04799; EC 3.1.-.-]
- 117335443: LOW QUALITY PROTEIN: DNA-dependent protein kinase catalytic subunit-like [K06642; EC 2.7.11.1]
- 117325649: DNA ligase 4-like [K10777; EC 6.5.1.1]
- 117326197: double-strand break repair protein MRE11-like [K10865]
- 117329629: DNA repair protein RAD50-like [K10866; EC 3.6.-.-]
- 117336732: X-ray repair cross-complementing protein 5-like [K10884]
- 117316966: X-ray repair cross-complementing protein 5-like [K10885]
- 117336485: DNA repair protein XRCC4-like [K10886]
- 117331301: protein artemis-like [K10887; EC 3.1.-.-]
- 117315647: non-homologous end-joining factor 1-like [K10980]

This pathway is Non-homologous end-joining - Pecten maximus (king scallop).
KEGG pathway pmax03450
Class: Genetic Information Processing > Replication and repair
